Clusters of the STRING functional association network
Organism: Xenorhabdus szentirmaii DSM 16338

Peptidoglycan synthesis: ftsZ, ftsA, ddl, murC, murG, ftsW, murD, mraY, murF, murE, ftsI
MurE/MurF, N-terminal, and Glycosyl transferase family 4: murG, murD, mraY, murF, murE
Mixed, incl. Cellular response to pH, and MreB/Mbl protein: rodZ, mreD, mreC, mreB, CDL82853.1
Mixed, incl. Serine-type D-Ala-D-Ala carboxypeptidase activity, and Cell cycle protein: dacA, rlpA, mrdB, mrdA, rlmH, rsfS, nadD
Mixed, incl. Serine-type exopeptidase activity, and N-acetylmuramoyl-L-alanine amidase activity: CDL80563.1, ycfS, amiD, spr, nagZ, amiD-3, mrcB, CDL82238.1, amiC, CDL82393.1, ycbB, mrcA, dacB, mpl, mltD, dacC, ftsN, ampH, amiB
Serine-type exopeptidase activity, and Beta-lactamase: CDL80563.1, ycfS, nagZ, mrcB, CDL82393.1, ycbB, mrcA, dacB, mltD, dacC, ftsN, ampH, amiB
L,D-transpeptidase catalytic domain, and Beta-lactamase: ycfS, ycbB, dacB, dacC, ampH
Mixed, incl. Ami_3, and Beta-lactamase: CDL80563.1, nagZ, mrcB, mltD, ftsN, amiB
Mixed, incl. Ribonuclease E/G, and Maf-like protein: CDL82449.1, CDL82450.1, CDL82452.1, CDL82453.1, rng, CDL82457.1, CDL82460.1
Phosphorelay signal transduction system, and P-type potassium transmembrane transporter activity: rssB, CDL80773.1, tyrR, CDL80776.1, CDL80777.1, pspC, pspB, pspA, pspF, uhpA, glnB, CDL81187.1, CDL81188.1, yfhK, CDL81282.1, CDL81338.1, rcsD, rcsB, rcsC, phoQ, phoP, uhpA-2, CDL82498.1, tctD, glnD, arcB, rpoN, kdpA, kdpB, kdpC, kdpD, kdpE, amtB, glnK, CDL83316.1, phoR, phoB, arcA, narP, prpR, CDL83993.1, cpxA, cpxR, rbsB, CDL84948.1, ntrB, glnG, CDL84987.1, ompR, uvrY, CDL85370.1, CDL85592.1
Phosphorelay signal transduction system, and P-type potassium transmembrane transporter activity: rssB, CDL80773.1, uhpA, glnB, CDL81187.1, CDL81188.1, yfhK, CDL81282.1, CDL81338.1, rcsD, rcsB, rcsC, phoQ, phoP, uhpA-2, CDL82498.1, tctD, glnD, arcB, rpoN, kdpA, kdpB, kdpC, kdpD, kdpE, amtB, glnK, CDL83316.1, phoR, phoB, arcA, narP, prpR, CDL83993.1, cpxA, cpxR, rbsB, CDL84948.1, ntrB, glnG, CDL84987.1, ompR, uvrY, CDL85370.1, CDL85592.1
Phosphorelay signal transduction system, and Regulation of nitrogen utilization: rssB, CDL80773.1, uhpA, glnB, CDL81187.1, CDL81188.1, yfhK, CDL81282.1, CDL81338.1, rcsD, rcsB, rcsC, phoQ, phoP, uhpA-2, CDL82498.1, tctD, glnD, arcB, rpoN, amtB, glnK, CDL83316.1, phoR, phoB, arcA, narP, prpR, CDL83993.1, cpxA, cpxR, rbsB, CDL84948.1, ntrB, glnG, CDL84987.1, ompR, uvrY, CDL85370.1, CDL85592.1
Phosphorelay signal transduction system, and Helix_turn_helix, Lux Regulon: rssB, uhpA, CDL81187.1, CDL81188.1, yfhK, CDL81282.1, CDL81338.1, rcsD, rcsB, rcsC, phoQ, phoP, uhpA-2, CDL82498.1, tctD, arcB, CDL83316.1, phoR, phoB, arcA, narP, CDL83993.1, cpxA, cpxR, rbsB, CDL84948.1, CDL84987.1, ompR, CDL85592.1
Two-component regulatory system, and Helix_turn_helix, Lux Regulon: rssB, uhpA, CDL81282.1, CDL81338.1, rcsD, rcsB, rcsC, phoQ, phoP, uhpA-2, CDL82498.1, tctD, arcB, CDL83316.1, phoR, phoB, arcA, narP, cpxA, cpxR, rbsB, CDL84987.1, ompR, CDL85592.1
Two-component regulatory system, and PAS domain: rssB, CDL81338.1, rcsD, rcsB, rcsC, phoQ, phoP, arcB, phoR, phoB, cpxA, cpxR, rbsB, CDL84987.1, ompR, CDL85592.1
Two-component regulatory system: rssB, CDL81338.1, rcsD, rcsB, arcB, cpxA, cpxR, CDL84987.1, ompR, CDL85592.1
PAS-associated, C-terminal, and Positive regulation of proteolysis: rssB, CDL81338.1, arcB, CDL84987.1, ompR
Regulation of nitrogen utilization, and Nitrogen fixation: glnB, glnD, rpoN, amtB, glnK, prpR, ntrB, glnG
Mixed, incl. Biotin metabolism, and Acyl carrier activity: CDL82348.1, CDL82349.1, CDL82351.1, acpP-2, CDL82353.1, CDL82354.1, CDL82355.1, CDL82356.1, CDL82357.1, CDL82358.1, CDL82360.1, CDL82361.1, CDL82362.1, CDL82363.1, fabG-2, CDL82365.1
P-type potassium transmembrane transporter activity, and GAF domain: kdpA, kdpB, kdpC, kdpD, kdpE
Mixed, incl. Response to virus, and Sigma-54 interaction domain, conserved site: tyrR, CDL80776.1, CDL80777.1, pspC, pspB, pspA, pspF
Cilium, and Taxis: motA, motB, cheA, cheW, tse, tsr, cheR, cheB, cheY, cheZ, flhB, flhA, flgN, flgM, flgA, flgB, flgC, flgD, flgE, flgF, flgG, flgH, flgI, flgJ, flgK, flgL, fliR, fliQ, fliP, fliO, fliN, fliM, fliL, CDL85331.1, fliJ, fliI, fliH, fliG, fliF, fliE, fliT, fliS, fliD, fliC, fliA
Mixed, incl. HotDog domain superfamily, and acetyl-CoA biosynthetic process from acetate: CDL82354.1, CDL82355.1, CDL82356.1, CDL82357.1, CDL82362.1, CDL82363.1, fabG-2
Cilium: motA, motB, flhB, flhA, flgN, flgM, flgA, flgB, flgC, flgD, flgE, flgF, flgG, flgH, flgI, flgJ, flgK, flgL, fliR, fliQ, fliP, fliO, fliN, fliM, fliL, CDL85331.1, fliJ, fliI, fliH, fliG, fliF, fliE, fliT, fliS, fliD, fliC, fliA
Bacterial-type flagellum basal body, and Bacterial flagellum biogenesis: flhB, flhA, flgA, flgB, flgC, flgD, flgE, flgF, flgG, flgH, flgI, flgJ, fliR, fliQ, fliP, fliO, fliN, fliM, fliL, CDL85331.1, fliJ, fliI, fliH, fliG, fliF, fliE
Bacterial-type flagellum: flgA, flgB, flgC, flgD, flgE, flgF, flgG, flgH, flgI, flgJ, fliO, fliN, fliM, fliL, CDL85331.1, fliJ, fliI, fliH, fliG, fliF, fliE
Bacterial-type flagellum basal body, rod, and Flagellar hook-basal body protein, FlgE/F/G: flgA, flgB, flgC, flgD, flgE, flgF, flgG, flgH, flgI, flgJ, fliE
Flagella basal body rod protein: flgB, flgC, flgD, flgE, flgF, flgG
Cytoskeletal motor activity: fliN, fliM, fliI, fliH, fliG, fliF
Bacterial flagellum protein export, and Bacterial-type flagellum assembly: flhB, flhA, fliR, fliQ, fliP
Flagellin, and Bacterial-type flagellum assembly: flgN, flgK, flgL, fliS, fliC
CheW-like domain, and Transducer: cheA, cheW, tsr, cheR, cheB
Mixed, incl. Nucleotide cyclase, and Outer membrane protein, bacterial: CDL85128.1, yfiB, CDL85130.1, CDL85131.1, HmsS, CDL85134.1
Mixed, incl. Phospholipase activity, and CoA hydrolase activity: ispZ, yciA, CDL82172.1, tesB, tesC, CDL85710.1, CDL85711.1, CDL85712.1, pldB, CDL85717.1
Phospholipase A1, and Cof family: CDL85710.1, CDL85711.1, CDL85712.1, pldB, CDL85717.1
Mixed, incl. Transition metal ion transport, and MerR-type HTH domain: arsB, arsR, yebZ, yobA, CDL80892.1, ftnA, mntP, CDL82284.1, sufI, CDL82287.1, cueR, copA, CDL83226.1, ybaK, fieF, zntR, bfr, zntA, CDL84991.1, CDL84992.1, feoA, feoB, CDL84995.1, CDL84997.1
Mixed, incl. Copper ion binding, and Iron storage: arsB, arsR, yebZ, yobA, CDL80892.1, ftnA, mntP, CDL82284.1, sufI, CDL82287.1, cueR, copA, CDL83226.1, ybaK, fieF, zntR, bfr, zntA
Mixed, incl. P-type ATPase, subfamily IB, and MerR-type HTH domain: arsB, arsR, mntP, cueR, copA, CDL83226.1, ybaK, fieF, zntR, zntA
P-type ATPase, subfamily IB, and MerR-type HTH domain: cueR, copA, fieF, zntR, zntA
Copper ion binding, and Iron storage: yebZ, yobA, CDL80892.1, ftnA, sufI, CDL82287.1, bfr
